A KEGG organism pathway
Organism: Caulobacter vibrioides NA1000 (Prokaryotes > Bacteria > Alphaproteobacteria > Caulobacter)
Derived from the reference map by orthology, which does not show that the pathway is active here.

## Reaction sequence 1
1) Pyruvate => (S)-2-Acetolactate. (S)-2-Acetolactate + CO2 <=> 2 Pyruvate (R00226, EC 2.2.1.6). Catalysed by acetolactate synthase I/II/III large subunit: CCNA_00397, CCNA_02185; acetolactate synthase I/III small subunit: CCNA_02186.
2) (S)-2-Acetolactate <=> 3-Hydroxy-3-methyl-2-oxobutanoic acid (R05071, EC 1.1.1.86). Catalysed by ketol-acid reductoisomerase: CCNA_02204.
3) 3-Hydroxy-3-methyl-2-oxobutanoic acid <=> (R)-2,3-Dihydroxy-3-methylbutanoate. (R)-2,3-Dihydroxy-3-methylbutanoate + NADP+ <=> 3-Hydroxy-3-methyl-2-oxobutanoic acid + NADPH + H+ (R04440, EC 1.1.1.86). Catalysed by ketol-acid reductoisomerase: CCNA_02204.
* Alternative to steps 2-3: (S)-2-Acetolactate => (R)-2,3-Dihydroxy-3-methylbutanoate. (R)-2,3-Dihydroxy-3-methylbutanoate + NADP+ <=> (S)-2-Acetolactate + NADPH + H+ (R04439, EC 1.1.1.86). Catalysed by ketol-acid reductoisomerase: CCNA_02204.
4) (R)-2,3-Dihydroxy-3-methylbutanoate => 3-Methyl-2-oxobutanoic acid. (R)-2,3-Dihydroxy-3-methylbutanoate <=> 3-Methyl-2-oxobutanoic acid + H2O (R04441, EC 4.2.1.9). Catalysed by dihydroxy-acid dehydratase: CCNA_03139.
5) 3-Methyl-2-oxobutanoic acid => L-Valine. L-Valine + 2-Oxoglutarate <=> 3-Methyl-2-oxobutanoic acid + L-Glutamate (R01214, EC 2.6.1.42). Catalysed by branched-chain amino acid aminotransferase: CCNA_03024.
6) New starting compound: 2-Oxobutanoate => (S)-2-Aceto-2-hydroxybutanoate. Pyruvate + 2-Oxobutanoate <=> (S)-2-Aceto-2-hydroxybutanoate + CO2 (R08648, EC 2.2.1.6). Catalysed by acetolactate synthase I/II/III large subunit: CCNA_00397, CCNA_02185; acetolactate synthase I/III small subunit: CCNA_02186.
7) (S)-2-Aceto-2-hydroxybutanoate <=> (R)-3-Hydroxy-3-methyl-2-oxopentanoate (R05069, EC 1.1.1.86). Catalysed by ketol-acid reductoisomerase: CCNA_02204.
8) (R)-3-Hydroxy-3-methyl-2-oxopentanoate <=> (R)-2,3-Dihydroxy-3-methylpentanoate. (R)-2,3-Dihydroxy-3-methylpentanoate + NADP+ <=> (R)-3-Hydroxy-3-methyl-2-oxopentanoate + NADPH + H+ (R05068, EC 1.1.1.86). Catalysed by ketol-acid reductoisomerase: CCNA_02204.
9) (R)-2,3-Dihydroxy-3-methylpentanoate => (S)-3-Methyl-2-oxopentanoic acid. (R)-2,3-Dihydroxy-3-methylpentanoate <=> (S)-3-Methyl-2-oxopentanoic acid + H2O (R05070, EC 4.2.1.9). Catalysed by dihydroxy-acid dehydratase: CCNA_03139.
10) (S)-3-Methyl-2-oxopentanoic acid => L-Isoleucine. L-Isoleucine + 2-Oxoglutarate <=> (S)-3-Methyl-2-oxopentanoic acid + L-Glutamate (R02199, EC 2.6.1.42). Catalysed by branched-chain amino acid aminotransferase: CCNA_03024.

## Reaction sequence 2
1) 3-Methyl-2-oxobutanoic acid + Acetyl-CoA => alpha-Isopropylmalate. alpha-Isopropylmalate + CoA <=> Acetyl-CoA + 3-Methyl-2-oxobutanoic acid + H2O (R01213, EC 2.3.3.13). Catalysed by 2-isopropylmalate synthase: CCNA_01610.
2) alpha-Isopropylmalate <=> (2R,3S)-3-Isopropylmalate. alpha-Isopropylmalate <=> 2-Isopropylmaleate + H2O (R03968, EC 4.2.1.33). Catalysed by 3-isopropylmalate/(R)-2-methylmalate dehydratase large subunit: leuC (CCNA_00196); 3-isopropylmalate/(R)-2-methylmalate dehydratase small subunit: leuD (CCNA_00195). Then: (2R,3S)-3-Isopropylmalate <=> 2-Isopropylmaleate + H2O (R04001, EC 4.2.1.33). Catalysed by 3-isopropylmalate/(R)-2-methylmalate dehydratase large subunit: leuC; 3-isopropylmalate/(R)-2-methylmalate dehydratase small subunit: leuD.
3) (2R,3S)-3-Isopropylmalate => 4-Methyl-2-oxopentanoate. (2R,3S)-3-Isopropylmalate + NAD+ <=> (2S)-2-Isopropyl-3-oxosuccinate + NADH + H+ (R04426, EC 1.1.1.85). Catalysed by 3-isopropylmalate dehydrogenase: leuB (CCNA_00193). Then: 4-Methyl-2-oxopentanoate + CO2 <=> (2S)-2-Isopropyl-3-oxosuccinate (R01652). Non-enzymatic.

## Reaction sequence 3 (genes listed for only part of it)
1) Pyruvate => (R)-2-Methylmalate. Reaction R07399. No gene is listed for this step.
2) (R)-2-Methylmalate => 2-Methylmaleate. (R)-2-Methylmalate <=> 2-Methylmaleate + H2O (R03896, EC 4.2.1.35). Catalysed by 3-isopropylmalate/(R)-2-methylmalate dehydratase large subunit: leuC; 3-isopropylmalate/(R)-2-methylmalate dehydratase small subunit: leuD.
3) 2-Methylmaleate => D-erythro-3-Methylmalate. 2-Methylmaleate + H2O <=> D-erythro-3-Methylmalate (R03898, EC 4.2.1.35). Catalysed by 3-isopropylmalate/(R)-2-methylmalate dehydratase large subunit: leuC; 3-isopropylmalate/(R)-2-methylmalate dehydratase small subunit: leuD.
4) D-erythro-3-Methylmalate => 2-Oxobutanoate. 2-Oxobutanoate + CO2 + NADH + H+ <=> D-erythro-3-Methylmalate + NAD+ (R00994, EC 1.1.1.85). Catalysed by 3-isopropylmalate dehydrogenase: leuB.

## Further reactions
* L-Threonine => 2-Oxobutanoate. L-Threonine <=> 2-Oxobutanoate + Ammonia (R00996, EC 4.3.1.19). Catalysed by threonine dehydratase: CCNA_03203, CCNA_03750.
* 3-Methyl-2-oxobutanoic acid => L-Valine. L-Valine + H2O + NAD+ <=> 3-Methyl-2-oxobutanoic acid + Ammonia + NADH + H+ (R01434, EC 1.4.1.9). Catalysed by leucine dehydrogenase: CCNA_02164.
* (S)-3-Methyl-2-oxopentanoic acid => L-Isoleucine. L-Isoleucine + NAD+ + H2O <=> (S)-3-Methyl-2-oxopentanoic acid + Ammonia + NADH + H+ (R02196, EC 1.4.1.9). Catalysed by leucine dehydrogenase: CCNA_02164.
* L-Leucine <=> 4-Methyl-2-oxopentanoate. L-Leucine + H2O + NAD+ <=> 4-Methyl-2-oxopentanoate + Ammonia + NADH + H+ (R01088, EC 1.4.1.9). Catalysed by leucine dehydrogenase: CCNA_02164.
* L-Leucine <=> 4-Methyl-2-oxopentanoate. L-Leucine + 2-Oxoglutarate <=> 4-Methyl-2-oxopentanoate + L-Glutamate (R01090, EC 2.6.1.42). Catalysed by branched-chain amino acid aminotransferase: CCNA_03024.

This pathway is Valine, leucine and isoleucine biosynthesis - Caulobacter vibrioides NA1000.
KEGG pathway ccs00290
Class: Metabolism > Amino acid metabolism

## Modules complete in this genome
* Valine/isoleucine biosynthesis, pyruvate => valine / 2-oxobutanoate => isoleucine (M00019)
* Isoleucine biosynthesis, threonine => 2-oxobutanoate => isoleucine (M00570)
* Leucine biosynthesis, 2-oxoisovalerate => 2-oxoisocaproate (M00432)
